Pathway: Ribosome - Comamonas odontotermitis
KEGG pathway codo03010
Organism: Comamonas odontotermitis (Prokaryotes > Bacteria > Betaproteobacteria > Comamonas)
Derived from the reference map by orthology, which does not show that the pathway is active here.
Class: Genetic Information Processing > Translation

Genes
- LAD35_02710: 16S ribosomal RNA [K01977]
- LAD35_02735: 16S ribosomal RNA [K01977]
- LAD35_12605: 16S ribosomal RNA [K01977]
- LAD35_20285: 16S ribosomal RNA [K01977]
- LAD35_21980: 16S ribosomal RNA [K01977]
- LAD35_22005: 16S ribosomal RNA [K01977]
- LAD35_02725: 23S ribosomal RNA [K01980]
- LAD35_02750: 23S ribosomal RNA [K01980]
- LAD35_12590: 23S ribosomal RNA [K01980]
- LAD35_20275: 23S ribosomal RNA [K01980]
- LAD35_20300: 23S ribosomal RNA [K01980]
- LAD35_21995: 23S ribosomal RNA [K01980]
- rrf (LAD35_02730): 5S ribosomal RNA [K01985]
- rrf (LAD35_02755): 5S ribosomal RNA [K01985]
- rrf (LAD35_12585): 5S ribosomal RNA [K01985]
- rrf (LAD35_20280): 5S ribosomal RNA [K01985]
- rrf (LAD35_20305): 5S ribosomal RNA [K01985]
- rrf (LAD35_22000): 5S ribosomal RNA [K01985]
- rpsA (LAD35_13730): 30S ribosomal protein S1 [K02945]
- rpsB (LAD35_14160): 30S ribosomal protein S2 [K02967]
- rpsC (LAD35_02045): 30S ribosomal protein S3 [K02982]
- rpsD (LAD35_21360): 30S ribosomal protein S4 [K02986]
- rpsE (LAD35_21325): 30S ribosomal protein S5 [K02988]
- rpsF (LAD35_16050): 30S ribosomal protein S6 [K02990]
- rpsG (LAD35_01995): 30S ribosomal protein S7 [K02992]
- rpsH (LAD35_21310): 30S ribosomal protein S8 [K02994]
- rpsI (LAD35_18270): 30S ribosomal protein S9 [K02996]
- rpsJ (LAD35_02010): 30S ribosomal protein S10 [K02946]
- rpsK (LAD35_21355): 30S ribosomal protein S11 [K02948]
- rpsL (LAD35_01990): 30S ribosomal protein S12 [K02950]
- rpsM (LAD35_21350): 30S ribosomal protein S13 [K02952]
- rpsN (LAD35_21305): 30S ribosomal protein S14 [K02954]
- rpsO (LAD35_05975): 30S ribosomal protein S15 [K02956]
- rpsP (LAD35_16475): 30S ribosomal protein S16 [K02959]
- rpsQ (LAD35_02060): 30S ribosomal protein S17 [K02961]
- rpsR (LAD35_16040): 30S ribosomal protein S18 [K02963]
- rpsS (LAD35_02035): 30S ribosomal protein S19 [K02965]
- rpsT (LAD35_05725): 30S ribosomal protein S20 [K02968]
- rpsU (LAD35_06220): 30S ribosomal protein S21 [K02970]
- rplA (LAD35_02360): 50S ribosomal protein L1 [K02863]
- rplB (LAD35_02030): 50S ribosomal protein L2 [K02886]
- rplC (LAD35_02015): 50S ribosomal protein L3 [K02906]
- rplD (LAD35_02020): 50S ribosomal protein L4 [K02926]
- rplE (LAD35_21300): 50S ribosomal protein L5 [K02931]
- rplF (LAD35_21315): 50S ribosomal protein L6 [K02933]
- rplI (LAD35_16035): 50S ribosomal protein L9 [K02939]
- rplJ (LAD35_02365): 50S ribosomal protein L10 [K02864]
- rplK (LAD35_02355): 50S ribosomal protein L11 [K02867]
- rplL (LAD35_02370): 50S ribosomal protein L7/L12 [K02935]
- rplM (LAD35_18275): 50S ribosomal protein L13 [K02871]
- rplN (LAD35_21290): 50S ribosomal protein L14 [K02874]
- rplO (LAD35_21335): 50S ribosomal protein L15 [K02876]
- rplP (LAD35_02050): 50S ribosomal protein L16 [K02878]
- rplQ (LAD35_21370): 50S ribosomal protein L17 [K02879]
- rplR (LAD35_21320): 50S ribosomal protein L18 [K02881]
- rplS (LAD35_16460): 50S ribosomal protein L19 [K02884]
- rplT (LAD35_14370): 50S ribosomal protein L20 [K02887]
- rplU (LAD35_17120): 50S ribosomal protein L21 [K02888]
- rplV (LAD35_02040): 50S ribosomal protein L22 [K02890]
- rplW (LAD35_02025): 50S ribosomal protein L23 [K02892]
- rplX (LAD35_21295): 50S ribosomal protein L24 [K02895]
- LAD35_16865: 50S ribosomal protein L25/general stress protein Ctc [K02897]
- rpmA (LAD35_17115): 50S ribosomal protein L27 [K02899]
- rpmB (LAD35_16625): 50S ribosomal protein L28 [K02902]
- rpmC (LAD35_02055): 50S ribosomal protein L29 [K02904]
- rpmD (LAD35_21330): 50S ribosomal protein L30 [K02907]
- LAD35_13960: type B 50S ribosomal protein L31 [K02909]
- rpmF (LAD35_16175): 50S ribosomal protein L32 [K02911]
- rpmG (LAD35_16630): 50S ribosomal protein L33 [K02913]
- rpmH (LAD35_20270): 50S ribosomal protein L34 [K02914]
- rpmI (LAD35_14375): 50S ribosomal protein L35 [K02916]
- rpmJ (LAD35_21345): 50S ribosomal protein L36 [K02919]
